Organism: Empedobacter falsenii 1681-1, genome GCF_013488205.1 (Bacteroidota); 1 of 11 orthologous groups of one pathway present.

- Gad, Gluconate dehydratase (COG4948; EC 4.2.1.39): FH779_RS04130 (WP_180906167.1, 346 aa)
Not found in this genome: Gdh (COG1063), Gld (COG2303), Gnl (COG3386), GntK (COG3265), GntF (COG1070), CutA (COG1529), CutB (COG1319), CutC (COG2080), GckA (COG2379), GarK (COG1929)

Pathway or system: Non-phosphorylated Entner-Doudoroff pathway.
